Organism: Chenopodium quinoa
Source: MapMan bin assignment (PLAZA 5.0)

Genes assigned to this bin (2):
- LOC110728116 (desumoylating isopeptidase 1-like)
- LOC110731850 (desumoylating isopeptidase 1-like)

MapMan bin: Protein homeostasis > ubiquitin-proteasome system > ubiquitin-fold protein deconjugation > SUMO deconjugation > peptidase (DeSI)
Identifier: 19.2.3.2.5
Parent bin: Protein homeostasis > ubiquitin-proteasome system > ubiquitin-fold protein deconjugation > SUMO deconjugation
